One subsystem of AGORA2 Yersinia kristensenii Y231, a genome-scale metabolic model of Yersinia kristensenii Y231, version 2.01: 3 reactions and 3 genes.

- NG,NG-Dimethyl-L-arginine + Water <-> L-citrulline + Dimethylamine in the cytosol. NG,NG-Dimethyl-L-arginine dimethylamidohydrolase (EC 3.5.3.18), encoded by Yersinia_kristensenii_Y231__.RAST.CDS.425. MetaNetX MNXR7023.
- Nicotinamide adenine dinucleotide phosphate + Protein dithiol <-> proton + Nicotinamide adenine dinucleotide phosphate - reduced + Protein disulfide in the cytosol. NADPH protein-disulfide oxidoreductase, encoded by Yersinia_kristensenii_Y231__.RAST.CDS.2139. MetaNetX MNXR7442.
- Water + Peptide-L-methionine + Oxidized thioredoxin <-> Peptide-L-methionine (R)-S-oxide + Reduced thioredoxin in the cytosol. Peptide-methionine thioredoxin-disulfide S-oxidoreductase, encoded by Yersinia_kristensenii_Y231__.RAST.CDS.609. MetaNetX MNXR85179.

Subsystem: Others